L-arginine degradation via ADI pathway in Streptomyces kanasensis

Class: Amino-acid degradation. Proteins placed by automatic annotation (unreviewed entries).

Sub-pathway: carbamoyl phosphate from L-arginine
Step 1 of 2: arginine deiminase (EC 3.5.3.6). Genes: arcA (ATE80_07950, A0A100Y7Z9)
  L-arginine + H2O = L-citrulline + NH4(+) [RHEA:19597]
